L-phenylalanine biosynthesis in Microbulbifer aggregans

Class: Amino-acid biosynthesis. Proteins placed by automatic annotation (unreviewed entries).

Sub-pathway: phenylpyruvate from prephenate
Step 1 of 1: prephenate dehydratase (EC 4.2.1.51); chorismate mutase (EC 5.4.99.5). Genes: pheA (AUP74_02984, A0A1C9WB43)
  prephenate + H(+) = 3-phenylpyruvate + CO2 + H2O [RHEA:21648]
  chorismate = prephenate [RHEA:13897]
